7-cyano-7-deazaguanine biosynthesis in Desulfobotulus alkaliphilus

Class: Purine metabolism. Proteins placed by automatic annotation (unreviewed entries).

Member: 6-carboxytetrahydropterin synthase (EC 4.1.2.50). Genes: LZ24_01474 (A0A562RW57), LZ24_00611 (A0A562S3U6)
  7,8-dihydroneopterin 3'-triphosphate + H2O = 6-carboxy-5,6,7,8-tetrahydropterin + triphosphate + acetaldehyde + 2 H(+) [RHEA:27966]
Member: 7-carboxy-7-deazaguanine synthase (EC 4.3.99.3). Genes: queE (LZ24_01475, A0A562RX14)
  6-carboxy-5,6,7,8-tetrahydropterin + H(+) = 7-carboxy-7-carbaguanine + NH4(+) [RHEA:27974]
Member: 7-cyano-7-deazaguanine synthase (EC 6.3.4.20). Genes: queC (LZ24_01476, A0A562RVG1)
  7-carboxy-7-carbaguanine + NH4(+) + 2 ATP = 7-cyano-7-carbaguanine + 2 AMP + 2 diphosphate + 2 H(+) [RHEA:27982]
